Tetrahydrofolate interconversion in Coraliomargarita sinensis

Class: One-carbon metabolism. Proteins placed by automatic annotation (unreviewed entries).

Member: glycine hydroxymethyltransferase (EC 2.1.2.1). Genes: glyA (DDZ13_00805, A0A317ZIT7)
  (6R)-5,10-methylene-5,6,7,8-tetrahydrofolate + glycine + H2O = (6S)-5,6,7,8-tetrahydrofolate + L-serine [RHEA:15481]
Member: methylenetetrahydrofolate reductase (NADH) (EC 1.5.1.54); methylenetetrahydrofolate reductase [NAD(P)H] (EC 1.5.1.20). Genes: metF (DDZ13_04595, A0A317ZM22)
  (6S)-5-methyl-5,6,7,8-tetrahydrofolate + NAD(+) = (6R)-5,10-methylene-5,6,7,8-tetrahydrofolate + NADH + H(+) [RHEA:19821]
Member: methylenetetrahydrofolate dehydrogenase (NADP(+)) (EC 1.5.1.5); methenyltetrahydrofolate cyclohydrolase (EC 3.5.4.9). Genes: folD (DDZ13_02915, A0A317ZIY5)
  (6R)-5,10-methylene-5,6,7,8-tetrahydrofolate + NADP(+) = (6R)-5,10-methenyltetrahydrofolate + NADPH [RHEA:22812]
  (6R)-5,10-methenyltetrahydrofolate + H2O = (6R)-10-formyltetrahydrofolate + H(+) [RHEA:23700]
